KEGG_PROTEIN_TRANSPORT_PROTEIN_SEC23
Populus trichocarpa, PlantGSEA

protein transport protein SEC23

Genes (2):
- Potri.001G307400
- Potri.019G003100
